A KEGG organism pathway
Organism: Duganella zoogloeoides (Prokaryotes > Bacteria > Betaproteobacteria > Duganella)
Projected from a reference pathway through KEGG orthologs, so not all of it need apply to this organism.

Reaction sequence 1:
1) D-Galactonate => 2-Dehydro-3-deoxy-D-galactonate. D-Galactonate <=> 2-Dehydro-3-deoxy-D-galactonate + H2O (R03033, EC 4.2.1.6). Catalysed by galactonate dehydratase: dgoD (SR858_04260).
2) 2-Dehydro-3-deoxy-D-galactonate => 2-Dehydro-3-deoxy-6-phospho-D-galactonate. ATP + 2-Dehydro-3-deoxy-D-galactonate <=> ADP + 2-Dehydro-3-deoxy-6-phospho-D-galactonate (R03387, EC 2.7.1.58). Catalysed by 2-dehydro-3-deoxygalactonokinase: SR858_04220.
3) 2-Dehydro-3-deoxy-6-phospho-D-galactonate => D-Glyceraldehyde 3-phosphate. 2-Dehydro-3-deoxy-6-phospho-D-galactonate <=> Pyruvate + D-Glyceraldehyde 3-phosphate (R01064, EC 4.1.2.21). Catalysed by 2-dehydro-3-deoxyphosphogalactonate aldolase: SR858_04225.
4) D-Glyceraldehyde 3-phosphate => 3-Phospho-D-glyceroyl phosphate. D-Glyceraldehyde 3-phosphate + Orthophosphate + NAD+ <=> 3-Phospho-D-glyceroyl phosphate + NADH + H+ (R01061, EC 1.2.1.12). Catalysed by glyceraldehyde 3-phosphate dehydrogenase (phosphorylating): gap (SR858_20990).
5) 3-Phospho-D-glyceroyl phosphate => 3-Phospho-D-glycerate. ATP + 3-Phospho-D-glycerate <=> ADP + 3-Phospho-D-glyceroyl phosphate (R01512, EC 2.7.2.3). Catalysed by phosphoglycerate kinase: SR858_01305.

Reaction sequence 2:
1) UDP-glucose <=> UDP-alpha-D-galactose (R00291, EC 5.1.3.2). Catalysed by UDP-glucose 4-epimerase: galE (SR858_19630).
2) UDP-alpha-D-galactose <=> UDP-alpha-D-galactofuranose (R00505, EC 5.4.99.9). Catalysed by UDP-galactopyranose mutase: glf (SR858_09825).

Further reactions:
* D-Galactose <=> alpha-D-Galactose (R10619, EC 5.1.3.3). Catalysed by aldose 1-epimerase: SR858_08895, SR858_13555, SR858_16600.
* D-Tagatose 6-phosphate <=> D-Tagatose 1,6-bisphosphate. D-Tagatose 6-phosphate + ATP <=> D-Tagatose 1,6-bisphosphate + ADP (R03236, EC 2.7.1.11). Catalysed by ATP-dependent phosphofructokinase / diphosphate-dependent phosphofructokinase: SR858_01190.
* D-Galactose => D-Galactono-1,4-lactone. D-Galactose + NAD+ <=> D-Galactono-1,4-lactone + NADH + H+ (R01094, EC 1.1.1.48). Catalysed by D-galactose 1-dehydrogenase: SR858_08295.
* D-Galactose => D-Galactono-1,4-lactone. D-Galactose + NADP+ <=> D-Galactono-1,4-lactone + NADPH + H+ (R01097, EC 1.1.1.48). Catalysed by D-galactose 1-dehydrogenase: SR858_08295.
* Lactose => alpha-D-Glucose + D-Galactose. Lactose + H2O <=> alpha-D-Glucose + D-Galactose (R01678, EC 3.2.1.23). Catalysed by beta-galactosidase: SR858_01250, SR858_02010, galA (SR858_04280), SR858_11595, SR858_12685.
* alpha-D-Glucose <=> alpha-D-Glucose 6-phosphate. ATP + alpha-D-Glucose <=> ADP + alpha-D-Glucose 6-phosphate (R01786, EC 2.7.1.2). Catalysed by glucokinase: SR858_04185, glk (SR858_19855), SR858_20920.
* Galactan => D-Galactose. Galactan + H2O <=> D-Galactose + Galactan (R01105, EC 3.2.1.23). Catalysed by beta-galactosidase: SR858_01250, SR858_02010, galA, SR858_11595, SR858_12685; beta-galactosidase: SR858_02775, SR858_08040, SR858_13695.
* Sucrose => D-Glucose + D-Fructose. Sucrose + H2O <=> D-Fructose + D-Glucose (R00801, EC 3.2.1.20). Catalysed by alpha-glucosidase: SR858_04180, SR858_05640.
* D-Glucose 1-phosphate <=> alpha-D-Glucose 6-phosphate (R00959, EC 5.4.2.2). Catalysed by phosphoglucomutase: SR858_04155; phosphomannomutase / phosphoglucomutase: SR858_22225.

The pathway described above: Galactose metabolism - Duganella zoogloeoides
KEGG pathway dzo00052
Class: Metabolism > Carbohydrate metabolism

Modules complete in this genome:
* Galactonate degradation, De Ley-Doudoroff pathway, galactonate => glycerate-3P (M00552)
* UDP-Galf biosynthesis, UDP-Glc => UDP-Galf (M01004)
